Organism: Magnolia biondii
Source: MapMan bin assignment (PLAZA 5.0)

M14-class (1):
MBI08_g41521_MAGBIO

M14-class (1):
MBI01_g34168_MAGBIO

M28-class (2):
MBI01_g26922_MAGBIO, MBI11_g07459_MAGBIO

MapMan bin: Protein homeostasis > proteolysis > metallopeptidase activities > carboxypeptidase activities
Identifier: 19.4.5.7
Parent bin: Protein homeostasis > proteolysis > metallopeptidase activities
Child terms with annotated genes: Protein homeostasis > proteolysis > metallopeptidase activities > carboxypeptidase activities > M14-class carboxypeptidase (1); Protein homeostasis > proteolysis > metallopeptidase activities > carboxypeptidase activities > M14-class carboxypeptidase (SOL) (1); Protein homeostasis > proteolysis > metallopeptidase activities > carboxypeptidase activities > M28-class carboxypeptidase (2)
